GDP-L-fucose biosynthesis via de novo pathway in Flavobacterium nitrogenifigens

Class: Nucleotide-sugar biosynthesis. Proteins placed by automatic annotation (unreviewed entries).

Sub-pathway: GDP-L-fucose from GDP-alpha-D-mannose
Step 2 of 2: GDP-L-fucose synthase (EC 1.1.1.271). Genes: fcl (SAMN06265220_104133, A0A521EDK0), fcl (HNP37_002589, A0A7W7N8I8), fcl (HNP37_003746, A0A7W7N9M5)
  GDP-beta-L-fucose + NADP(+) = GDP-4-dehydro-alpha-D-rhamnose + NADPH + H(+) [RHEA:18885]
